Subunit: SEC23A
Organism: Homo sapiens

Predicted complexes listed under this subunit:
1. IVD, SEC23A, MINPP1 [hu.MAP]
2. SEC24D, SEC23A, SEC23B, SEC23IP [hu.MAP3]
3. SEC24D, SEC24C, SEC23A, SEC23B, SEC23IP [hu.MAP3]
4. SEC31A, LIPA, SEC13, SEC23A [Compleat, NetworkBlast]
5. SEC31A, SP100, SLC12A2, SEC13, SEC23A [Havugimana2012]
6. SEC31A, SEC13, TMEM115, SEC23A [Compleat, NetworkBlast]
7. SEC24D, SEC24A, SEC24C, SEC23A, SEC23B, SEC23IP [hu.MAP3]
8. GLRX3, NADK, SEC23A, CIAPIN1, BOLA2 [Compleat, NetworkBlast]
9. SEC24D, SEC24A, GLDC, NAAA, SEC23A, SEC23B, KIAA1143 [hu.MAP2]
10. SEC24D, SEC24A, SEC24B, SEC24C, SEC23A, SEC23B [hu.MAP2, hu.MAP3]
11. SEC31A, SEC13, RAB11A, ARF1, SEC23A, WDR44 [Compleat, NetworkBlast]
12. SEC31A, SEC24B, CSNK1A1, SEC13, OCRL, SEC23A, SACK1H, PKP3 [hu.MAP]
13. SEC24D, SEC24A, SEC24B, C8G, SEC24C, SEC23A, SEC23B, SEC23IP [hu.MAP3]
14. SEC24D, SEC24A, SEC24B, GLDC, IVD, SEC24C, NAAA, SEC23A, SEC23B [hu.MAP2]
15. VAPB, SEC24B, VAMP1, SEC23A, OSBPL9, OSBPL11, VAPA [Compleat, NetworkBlast]
16. Sfb3p/Sec23p complex: SEC24D, SEC24C, SEC23A, SEC23B [Compleat, hu.MAP3; PMID 10330397]
17. SEC24D, SEC24A, SEC24B, SEC24C, SEC23A, SEC23B, KIAA1217, HSCB, PRRC1, RUBCNL, SRA1, TRPC5 [hu.MAP3]
18. SEC24D, SEC24A, SEC24B, SEC24C, SEC23A, SEC23B, KIAA1217, HSCB, SMG7, PRRC1, RUBCNL, SRA1, TRPC5, SEC23IP [hu.MAP3]